Organism: Arcticibacter svalbardensis MN12-7. Proteins placed by automatic annotation (unreviewed entries).

Sub-pathway: (S)-lactate from pyruvate
Step 1 of 1: L-lactate dehydrogenase (EC 1.1.1.27). Genes: ldh (ADIARSV_0214, R9GY43)
  (S)-lactate + NAD(+) = pyruvate + NADH + H(+) [RHEA:23444]

Pathway: pyruvate fermentation to lactate (fermentation) in Arcticibacter svalbardensis MN12-7.
